Organism: Rathayibacter oskolensis. Proteins placed by automatic annotation (unreviewed entries).

Sub-pathway: chorismate from D-erythrose 4-phosphate and phosphoenolpyruvate
Step 1 of 7: 3-deoxy-7-phosphoheptulonate synthase (EC 2.5.1.54). Genes: SAMN06295885_1737 (A0A1X7NPS9)
  D-erythrose 4-phosphate + phosphoenolpyruvate + H2O = 7-phospho-2-dehydro-3-deoxy-D-arabino-heptonate + phosphate [RHEA:14717]
Step 2 of 7: 3-dehydroquinate synthase (EC 4.2.3.4). Genes: aroB (SAMN06295885_1633, A0A1X7NQ20)
  7-phospho-2-dehydro-3-deoxy-D-arabino-heptonate = 3-dehydroquinate + phosphate [RHEA:21968]
Step 3 of 7: 3-dehydroquinate dehydratase (EC 4.2.1.10). Genes: aroQ (SAMN06295885_0783, A0A1X7N8D8)
  3-dehydroquinate = 3-dehydroshikimate + H2O [RHEA:21096]
Step 5 of 7: shikimate kinase (EC 2.7.1.71). Genes: aroK (SAMN06295885_1634, A0A1X7NQ50)
  shikimate + ATP = 3-phosphoshikimate + ADP + H(+) [RHEA:13121]
Step 6 of 7: 3-phosphoshikimate 1-carboxyvinyltransferase (EC 2.5.1.19). Genes: aroA (SAMN06295885_0889, A0A1X7N7U1)
  3-phosphoshikimate + phosphoenolpyruvate = 5-O-(1-carboxyvinyl)-3-phosphoshikimate + phosphate [RHEA:21256]
Step 7 of 7: chorismate synthase (EC 4.2.3.5). Genes: aroC (SAMN06295885_1635, A0A1X7NN93)
  5-O-(1-carboxyvinyl)-3-phosphoshikimate = chorismate + phosphate [RHEA:21020]

Pathway: chorismate biosynthesis (metabolic intermediate biosynthesis) in Rathayibacter oskolensis.
